One subsystem of EMBL GEMs Crenothrix polyspora, a genome-scale metabolic model of Crenothrix polyspora: 10 reactions and 1 gene.
The model file names no subsystems; reactions are grouped by the subsystem or pathway that their identifiers have in BiGG, VMH, KEGG or MetaCyc, so a group may be only a fragment of its pathway.

reaction | equation | compartment | EC | gene rule | PMID
3 Hydroxyacyl ACPCoA Transacylase | (R)-3-Hydroxydecanoyl-[acyl-carrier protein] + CoA <-> Acyl carrier protein + (R)-Hydroxydecanoyl-CoA | cytosol | - | - | -
3 Hydroxyacyl ACPCoA Transacylase | (R)-3-Hydroxydodecanoyl-[acyl-carrier protein] + CoA <-> Acyl carrier protein + (R)-3-Hydroxydodecanoyl-CoA | cytosol | - | - | -
3 Hydroxyacyl ACPCoA Transacylase | (R)-3-Hydroxytetradecanoyl-[acyl-carrier protein] + CoA <-> Acyl carrier protein + (R)-3-hydroxytetradecanoyl-coa | cytosol | - | - | -
3 Hydroxyacyl ACPCoA Transacylase | (R)-3-Hydroxyhexanoyl-[acyl-carrier protein] + CoA <-> Acyl carrier protein + (R)-Hydroxyhexanoyl-CoA | cytosol | - | - | -
3 Hydroxyacyl ACPCoA Transacylase | (R)-3-Hydroxyoctanoyl-[acyl-carrier protein] + CoA <-> Acyl carrier protein + (R)-Hydroxyoctanoyl-CoA | cytosol | - | - | -
3R  3 Hydroxyacyl CoANADP oxidoreductase | 3-Oxooctanoyl-CoA + H+ + NADPH <-> NADP+ + (R)-Hydroxyoctanoyl-CoA | cytosol | 1.1.1.36 | WP_087142616.1 | -
3R  3 Hydroxyacyl CoANADP oxidoreductase | 3-Oxohexanoyl-CoA + H+ + NADPH <-> NADP+ + (R)-Hydroxyhexanoyl-CoA | cytosol | 1.1.1.36 | WP_087142616.1 | -
3R  3 Hydroxyacyl CoANADP oxidoreductase | 3-Oxotetradecanoyl-CoA + H+ + NADPH <-> NADP+ + (R)-3-hydroxytetradecanoyl-coa | cytosol | 1.1.1.36 | WP_087142616.1 | -
R  Hydroxyacyl CoANADP oxidoreductase | 3-Oxododecanoyl-CoA + H+ + NADPH <-> NADP+ + (R)-3-Hydroxydodecanoyl-CoA | cytosol | - | WP_087142616.1 | -
3R  3 Hydroxyacyl CoANADP oxidoreductase | 3-Oxodecanoyl-CoA + H+ + NADPH <-> NADP+ + (R)-Hydroxydecanoyl-CoA | cytosol | 1.1.1.36 | WP_087142616.1 | -

Subsystem: PHAs Metabolism